Organism: Ferrimonas balearica DSM 9799, genome GCF_000148645.1 (Gammaproteobacteria); 7 of 7 orthologous groups of one pathway present.

- NqrA, Na+-transporting NADH:ubiquinone oxidoreductase, subunit NqrA (COG1726; EC 7.2.1.1): FBAL_RS04655 (WP_013344411.1, 445 aa)
- NqrB, Na+-transporting NADH:ubiquinone oxidoreductase, subunit NqrB (COG1805; EC 7.2.1.1): FBAL_RS04660 (WP_013344412.1, 408 aa)
- NqrC, Na+-transporting NADH:ubiquinone oxidoreductase, subunit NqrC (COG2869; EC 7.2.1.1): FBAL_RS04665 (WP_013344413.1, 259 aa)
- NqrD, Na+-transporting NADH:ubiquinone oxidoreductase, subunit NqrD (COG1347; EC 7.2.1.1): FBAL_RS04670 (WP_013344414.1, 209 aa)
- NqrE, Na+-transporting NADH:ubiquinone oxidoreductase, subunit NqrE (COG2209; EC 7.2.1.1): FBAL_RS04675 (WP_013344415.1, 202 aa)
- NqrF, Na+-transporting NADH:ubiquinone oxidoreductase, subunit NqrF (COG2871; EC 7.2.1.1): FBAL_RS04680 (WP_013344416.1, 407 aa)
- NqrM, Na+-NQR maturation protein NqrM (COG2991): FBAL_RS04690 (WP_013344418.1, 77 aa)

Pathway or system: Na+-translocating NADH dehydrogenase.
